Threonine and Lysine Metabolism in Pseudoalteromonas ulvae TC14
Subsystem of EMBL GEMs Pseudoalteromonas ulvae TC14, a genome-scale metabolic model of Pseudoalteromonas ulvae TC14. It holds 14 reactions and 22 genes.
The model file names no subsystems; reactions are grouped by the subsystem or pathway that their identifiers have in BiGG, VMH, KEGG or MetaCyc, so a group may be only a fragment of its pathway.

1. Aspartate kinase (ASPK), EC 2.7.2.4
   L-Aspartate + ATP <-> 4-Phospho-L-aspartate + ADP  (cytosol)
   Genes: WP_086742335.1 or WP_086742571.1 or WP_086743956.1 or WP_086744765.1

2. Aspartate-semialdehyde dehydrogenase (ASAD), EC 1.2.1.11
   L-Aspartate 4-semialdehyde + NADP+ + Phosphate <-> 4-Phospho-L-aspartate + H+ + NADPH  (cytosol)
   Genes: WP_086743390.1 or WP_086743745.1

3. L-allo-threonine dehydrogenase (ATHRDHr), EC 1.1.1.381
   L-Allo-threonine + NADP+ <-> L-2-Amino-3-oxobutanoate + H+ + NADPH  (cytosol)
   Genes: WP_086745889.1

4. Homoserine dehydrogenase (NADPH) (HSDy), EC 1.1.1.3
   L-Homoserine + NADP+ <-> L-Aspartate 4-semialdehyde + H+ + NADPH  (cytosol)
   Genes: WP_086742571.1 or WP_086744765.1

5. Dihydrodipicolinate synthase (DHDPS)
   L-Aspartate 4-semialdehyde + Pyruvate -> 2,3-Dihydrodipicolinate + H+ + 2 H2O  (cytosol)
   Genes: WP_086743523.1 or WP_086744792.1

6. Dihydrodipicolinate reductase (NADPH) (DHDPRy), EC 1.3.1.26
   2,3-Dihydrodipicolinate + H+ + NADPH -> NADP+ + 2,3,4,5-Tetrahydrodipicolinate  (cytosol)
   Genes: WP_086743632.1

7. Tetrahydrodipicolinate succinylase (THDPS), EC 2.3.1.117
   H2O + Succinyl-CoA + 2,3,4,5-Tetrahydrodipicolinate -> CoA + N-Succinyl-2-L-amino-6-oxoheptanedioate  (cytosol)
   Genes: WP_086743721.1

8. Succinyldiaminopimelate transaminase (SDPTA), EC 2.6.1.17
   2-Oxoglutarate + N-Succinyl-LL-2,6-diaminoheptanedioate <-> L-Glutamate + N-Succinyl-2-L-amino-6-oxoheptanedioate  (cytosol)
   Genes: WP_086743483.1 or WP_086744738.1 or WP_086745364.1

9. Homoserine kinase (HSK), EC 2.7.1.39
   ATP + L-Homoserine -> ADP + H+ + O-Phospho-L-homoserine  (cytosol)
   Genes: WP_086742572.1

10. Threonine synthase (THRS), EC 4.2.3.1
   H2O + O-Phospho-L-homoserine -> Phosphate + L-Threonine  (cytosol)
   Genes: WP_086742573.1

11. Succinyl-diaminopimelate desuccinylase (SDPDS), EC 3.5.1.18
   H2O + N-Succinyl-LL-2,6-diaminoheptanedioate -> LL-2,6-Diaminoheptanedioate + Succinate  (cytosol)
   Genes: WP_086742277.1 or WP_086743196.1

12. Diaminopimelate epimerase (DAPE), EC 5.1.1.7
   LL-2,6-Diaminoheptanedioate <-> Meso-2,6-Diaminoheptanedioate  (cytosol)
   Genes: WP_086746046.1

13. Diaminopimelate decarboxylase (DAPDC), EC 4.1.1.20
   Meso-2,6-Diaminoheptanedioate + H+ -> CO2 + L-Lysine  (cytosol)
   Genes: WP_086744794.1 or WP_086746045.1

14. Lysine decarboxylase (LYSDC), EC 4.1.1.18
   H+ + L-Lysine -> 1,5-Diaminopentane + CO2  (cytosol)
   Genes: WP_086742968.1

Genes: WP_086743390.1, WP_086743745.1, WP_086742335.1, WP_086742571.1, WP_086743956.1, WP_086744765.1, WP_086745889.1, WP_086744794.1, WP_086746045.1, WP_086746046.1, WP_086743632.1, WP_086743523.1, WP_086744792.1, WP_086742572.1, WP_086742968.1, WP_086742277.1, WP_086743196.1, WP_086743483.1, WP_086744738.1, WP_086745364.1, WP_086743721.1, WP_086742573.1